One subsystem of Pfreii (Penicillium-GEMs), a genome-scale metabolic model of Penicillium freii: 3 reactions and 4 genes.
The model file names no subsystems; reactions are grouped by the subsystem or pathway that their identifiers have in BiGG, VMH, KEGG or MetaCyc, so a group may be only a fragment of its pathway.

reaction | equation | compartment | EC | gene rule | PMID
fusicocca-2,10(14)-diene 8-hydroxylase | H+ (PROTON_CCO-CYTOSOL) + fusicocca-2,10(14)-diene + NADPH + oxygen (OXYGEN-MOLECULE_CCO-CYTOSOL) -> fusicocca-2,10(14)-diene-8beta-ol + H2O + NADP+ | several | - | KUM56157.1 | -
fusicocca-2,10(14)-diene-8beta-ol 16-hydroxylase | fusicocca-2,10(14)-diene-8beta-ol + H+ (PROTON_CCO-CYTOSOL) + NADPH + oxygen (OXYGEN-MOLECULE_CCO-CYTOSOL) -> H2O + NADP+ + fusicocca-2,10(14)-diene-8beta,16-diol | several | - | KUM60214.1 or KUM65187.1 | -
no name ENZRXN-22895 | 2-oxoglutarate + oxygen (OXYGEN-MOLECULE_CCO-CYTOSOL) + fusicocca-2,10(14)-diene-8beta,16-diol -> succinate (SUC_CCO-CYTOSOL) + fusicocca-1,10(14)-diene-3,8beta,16-triol + CO2 | several | - | KUM57808.1 | -

Subsystem: brassicicene C biosynthesis